L-threonine biosynthesis in Niallia nealsonii

Class: Amino-acid biosynthesis. Proteins placed by automatic annotation (unreviewed entries).

Sub-pathway: L-threonine from L-aspartate
Step 1 of 5: aspartate kinase (EC 2.7.2.4). Genes: CWS01_13455 (A0A2N0Z0N8), CWS01_03960 (A0A2N0Z691), CWS01_03085 (A0A2N0Z6I2)
  L-aspartate + ATP = 4-phospho-L-aspartate + ADP [RHEA:23776]
Step 2 of 5: aspartate-semialdehyde dehydrogenase (EC 1.2.1.11). Genes: asd (CWS01_13450, A0A2N0Z0N6)
  L-aspartate 4-semialdehyde + phosphate + NADP(+) = 4-phospho-L-aspartate + NADPH + H(+) [RHEA:24284]
Step 3 of 5: homoserine dehydrogenase (EC 1.1.1.3). Genes: CWS01_11495 (A0A2N0Z287), CWS01_05820 (A0A2N0Z5L7), CWS01_00525 (A0A2N0Z800)
  L-homoserine + NADP(+) = L-aspartate 4-semialdehyde + NADPH + H(+) [RHEA:15761]
Step 4 of 5: homoserine kinase (EC 2.7.1.39). Genes: thrB (CWS01_11505, A0A2N0Z293)
  L-homoserine + ATP = O-phospho-L-homoserine + ADP + H(+) [RHEA:13985]
Step 5 of 5: threonine synthase (EC 4.2.3.1). Genes: CWS01_12085 (A0A2N0Z1G5), CWS01_11500 (A0A2N0Z262)
  O-phospho-L-homoserine + H2O = L-threonine + phosphate [RHEA:10840]
